Organism: Homo sapiens

Predicted complexes listed under this subunit:
1. [this subunit], EPN3 [hu.MAP3]
2. [this subunit], PCTP [hu.MAP3]
3. EPN2, [this subunit], EPN3, MINDY3 [hu.MAP2]
4. CLRN2, CA12, [this subunit], ELMOD2 [hu.MAP3]
5. [this subunit], OR10S1, OR5M8, ZFAND2B [hu.MAP3]
6. [this subunit], DNAJB2, DYNLT1, EPN3, RLIM [hu.MAP3]
7. PJA2, [this subunit], DNAJB2, DYNLT1, EPN3, RLIM [hu.MAP3]
8. [this subunit], OR4N2, OR10S1, OR5M8, ZFAND2B, SMO [hu.MAP3]
9. [this subunit], RHOA, GNB1, ARHGEF18, ARHGDIG, SH3BP1 [Compleat, NetworkBlast]
10. FCHO1, HGS, [this subunit], RHPN2, STAM, TSG101, SMURF1 [Compleat, NetworkBlast]
11. [this subunit], RHOA, RHOB, ARHGEF18, ARHGDIG, ARHGEF3, SH3BP1 [Compleat, NetworkBlast]
12. [this subunit], ARHGDIA, RHOA, RHOB, ARHGEF1, ARHGDIG, ARHGEF3, SH3BP1 [Compleat, NetworkBlast]
13. [this subunit], RHOA, RHOB, RHPN2, RHPN1, ARHGEF1, CNKSR1, ARHGDIG, ARHGEF3 [Compleat, NetworkBlast]
14. UBXN7, [this subunit], VCP, UBXN1, YOD1, SVIP, NPLOC4, UFD1, FAF2, ITCH, DERL1, AMFR, FAF1, PLAA [Compleat, NetworkBlast]
15. [this subunit], VAV1, ARHGDIA, ARHGDIB, CDC42, RHOA, RHOB, GNB1, RAC1, ARHGEF18, NGEF, ARHGDIG, PLEKHG2 [Compleat, NetworkBlast]
16. UBXN7, [this subunit], HSPA8, VCP, PDE1B, UBE3A, YOD1, SVIP, NPLOC4, UFD1, FAF2, DERL1, AMFR, FAF1, PLAA [Compleat, NetworkBlast]

Subunit: UBB